Organism: Brachypodium distachyon
Source: MapMan bin assignment (PLAZA 5.0)

Genes assigned to this bin (2):
- LOC100828664 (B3 domain-containing protein Os07g0679700)
- LOC100839461 (B3 domain-containing protein Os07g0563300)

MapMan bin: Chromatin organisation > post-translational histone modification > PRC1 bifunctional histone ubiquitination and methylation reader complex > associated factors > regulatory protein (VAL)
Identifier: 12.3.6.2.3
Parent bin: Chromatin organisation > post-translational histone modification > PRC1 bifunctional histone ubiquitination and methylation reader complex > associated factors
